Phenylalanine, tyrosine and tryptophan biosynthesis - Dermacentor albipictus (winter tick)
KEGG pathway dalb00400
Organism: Dermacentor albipictus (winter tick) (Eukaryotes > Animals > other Arthropods > Chelicerates)
The steps and any description are KEGG's general ones. This genome's genes are matched to them by orthology.
Class: Metabolism > Amino acid metabolism

## Reactions
Phenylpyruvate <=> L-Phenylalanine. L-Phenylalanine + 2-Oxoglutarate <=> Phenylpyruvate + L-Glutamate (R00694, EC 2.6.1.1, 2.6.1.5). Catalysed by tyrosine aminotransferase: Tat (135903140); aspartate aminotransferase, cytoplasmic: Got1 (135901472); aspartate aminotransferase, mitochondrial: Got2 (135906268).
3-(4-Hydroxyphenyl)pyruvate <=> L-Tyrosine. L-Tyrosine + 2-Oxoglutarate <=> 3-(4-Hydroxyphenyl)pyruvate + L-Glutamate (R00734, EC 2.6.1.1, 2.6.1.5). Catalysed by tyrosine aminotransferase: Tat; aspartate aminotransferase, cytoplasmic: Got1; aspartate aminotransferase, mitochondrial: Got2.
L-Phenylalanine => L-Tyrosine. Tetrahydrobiopterin + L-Phenylalanine + Oxygen <=> Dihydrobiopterin + L-Tyrosine + H2O (R01795, EC 1.14.16.1). Catalysed by phenylalanine-4-hydroxylase: Hn (135912241).
